L-alanine degradation via transaminase pathway in Leishmania tropica

Class: Amino-acid degradation. Proteins placed by automatic annotation (unreviewed entries).

Other members. Genes: alat (A0A7D5DPT5)
